L-threonine degradation via oxydo-reductase pathway in Paracoccus seriniphilus

Class: Amino-acid degradation. Proteins placed by automatic annotation (unreviewed entries).

Sub-pathway: glycine from L-threonine
Step 1 of 2: L-threonine 3-dehydrogenase (EC 1.1.1.103). Genes: tdh (SAMN05444959_11216, A0A239PZC1)
  L-threonine + NAD(+) = (2S)-2-amino-3-oxobutanoate + NADH + H(+) [RHEA:13161]
Step 2 of 2: glycine C-acetyltransferase (EC 2.3.1.29). Genes: kbl (SAMN05444959_11217, A0A239Q053)
  glycine + acetyl-CoA = (2S)-2-amino-3-oxobutanoate + CoA [RHEA:20736]
